Glutamine biosynthesis in Nanchangia anserum C64

Genome GCF_015240065.1 (Actinomycetota); 3 of 6 orthologous groups present.

- GdhA, Glutamate dehydrogenase (COG0334; EC 1.4.1.2;EC 1.4.1.4): H8R18_RS08265 (WP_191071554.1, 445 aa)
  L-glutamate + NAD(+) + H2O = 2-oxoglutarate + NH4(+) + NADH + H(+); L-glutamate + NADP(+) + H2O = 2-oxoglutarate + NH4(+) + NADPH + H(+)
- GlnA, Glutamine synthetase (COG0174; EC 6.3.1.2): H8R18_RS03675 (WP_191070773.1, 445 aa), H8R18_RS03955 (WP_191070824.1, 474 aa)
  L-glutamate + NH4(+) + ATP = L-glutamine + ADP + phosphate + H(+)
- GltD, NADPH-dependent glutamate synthase small chain (COG0493; EC 1.4.1.13): H8R18_RS00090 (WP_191071681.1, 553 aa), H8R18_RS07245 (WP_191071378.1, 477 aa)
  2 L-glutamate + NADP(+) = L-glutamine + 2-oxoglutarate + NADPH + H(+)
Not found in this genome: GltB1 (COG0067), GltB2 (COG0069), GltB3 (COG0070)
